Multi-process regulation > circadian clock system > core oscillator protein (LHY/CCA1)
Oryza sativa ssp. japonica, MapMan bin assignment (PLAZA 5.0)

Identifier: 27.1.1
Parent bin: Multi-process regulation > circadian clock system

Genes assigned to this bin (1):
- LOC4344703 (protein LHY)
